Protein lipoylation via endogenous pathway in Halorubrum vacuolatum

Class: Protein modification. Proteins placed by automatic annotation (unreviewed entries).

Sub-pathway: protein N(6)-(lipoyl)lysine from octanoyl-[acyl-carrier-protein]
Step 2 of 2: lipoyl synthase (EC 2.8.1.8). Genes: lipA (SAMN06264855_101280, A0A238URE7)
  [[Fe-S] cluster scaffold protein carrying a second [4Fe-4S](2+) cluster] + N(6)-octanoyl-L-lysyl-[protein] + 2 oxidized [2Fe-2S]-[ferredoxin] + 2 S-adenosyl-L-methionine + 4 H(+) = [[Fe-S] cluster scaffold protein] + N(6)-[(R)-dihydrolipoyl]-L-lysyl-[protein] + 4 Fe(3+) + 2 hydrogen sulfide + 2 5'-deoxyadenosine + 2 L-methionine + 2 reduced [2Fe-2S]-[ferredoxin] [RHEA:16585]
